# Lysine biosynthesis - Nesoenas mayeri (pink pigeon)
KEGG pathway nmay00300
Organism: Nesoenas mayeri (pink pigeon)
The steps and any description are KEGG's general ones. This genome's genes are matched to them by orthology.
Only part of this genome's gene assignments is listed here.
Class: Metabolism > Amino acid metabolism

## Reactions
- 2-Oxoadipate <=> L-2-Aminoadipate. L-2-Aminoadipate + 2-Oxoglutarate <=> 2-Oxoadipate + L-Glutamate (R01939, EC 2.6.1.39). Catalysed by kynurenine/2-aminoadipate aminotransferase: AADAT (308039763).
